Organism: Croceibacterium atlanticum. Proteins placed by automatic annotation (unreviewed entries).

Other members. Genes: acpP_1 (WYH_00801, A0A0F7KQJ4)

Pathway: KDO(2)-lipid A biosynthesis (glycolipid biosynthesis) in Croceibacterium atlanticum.
